# Mismatch repair - Sagittula stellata
KEGG pathway sstl03430
Organism: Sagittula stellata (Prokaryotes > Bacteria > Alphaproteobacteria > Sagittula)
Genes are placed on KEGG's reference pathway by orthology. The organism may not use every step.
Only part of this genome's gene assignments is listed here.
Class: Genetic Information Processing > Replication and repair

DNA mismatch repair (MMR) is a highly conserved biological pathway that plays a key role in maintaining genomic stability. MMR corrects DNA mismatches generated during DNA replication, thereby preventing mutations from becoming permanent in dividing cells. MMR also suppresses homologous recombination and was recently shown to play a role in DNA damage signaling. Defects in MMR are associated with genome-wide instability, predisposition to certain types of cancer including HNPCC, resistance to certain chemotherapeutic agents, and abnormalities in meiosis and sterility in mammalian systems. The Escherichia coli MMR pathway has been extensively studied and is well characterized. In E. coli, the mismatch-activated MutS-MutL-ATP complex licenses MutH to incise the nearest unmethylated GATC sequence. UvrD and an exonuclease generate a gap. This gap is filled by pol III and DNA ligase. The GATC sites are then methylated by Dam. Several human MMR proteins have been identified based on their homology to E. coli MMR proteins. These include human homologs of MutS and MutL. Although E. coli MutS and MutL proteins are homodimers, human MutS and MutL homologs are heterodimers. The role of hemimethylated dGATC sites as a signal for strand discrimination is not conserved from E. coli to human. Human MMR is presumed to be nick-directed in vivo, and is thought to discriminate daughter and template strands using a strand-specific nick.

Genes
ligA (ABFK29_10455): DNA ligase (NAD+) [K01972; EC 6.5.1.2]
dnaE (ABFK29_05080): DNA polymerase III subunit alpha [K02337; EC 2.7.7.7]
dnaN (ABFK29_01790): DNA polymerase III subunit beta [K02338; EC 2.7.7.7]
holA (ABFK29_04615): DNA polymerase III subunit delta [K02340; EC 2.7.7.7]
dnaQ (ABFK29_01555): DNA polymerase III subunit epsilon [K02342; EC 2.7.7.7]
ABFK29_06245: DNA polymerase III subunit gamma/tau [K02343; EC 2.7.7.7]
mutS (ABFK29_01480): DNA mismatch repair protein MutS [K03555]
mutL (ABFK29_00555): DNA mismatch repair protein MutL [K03572]
xseA (ABFK29_07895): exodeoxyribonuclease VII large subunit [K03601; EC 3.1.11.6]
recJ (ABFK29_07070): single-stranded-DNA-specific exonuclease [K07462; EC 3.1.-.-]
